L-proline biosynthesis in Amazonocrinis nigriterrae CENA67

Class: Amino-acid biosynthesis. Proteins placed by automatic annotation (unreviewed entries).

Sub-pathway: L-glutamate 5-semialdehyde from L-glutamate
Step 1 of 2: glutamate 5-kinase (EC 2.7.2.11). Genes: proB (I8748_11970, A0A8J7HUZ0)
  L-glutamate + ATP = L-glutamyl 5-phosphate + ADP [RHEA:14877]
Step 2 of 2: glutamate-5-semialdehyde dehydrogenase (EC 1.2.1.41). Genes: proA (I8748_29480, A0A8J7HV92), proA (I8748_14215, A0A8J7L9U0)
  L-glutamate 5-semialdehyde + phosphate + NADP(+) = L-glutamyl 5-phosphate + NADPH + H(+) [RHEA:19541]

Sub-pathway: L-proline from L-glutamate 5-semialdehyde
Step 1 of 1: pyrroline-5-carboxylate reductase (EC 1.5.1.2). Genes: proC (I8748_20645, A0A8J7L9L3)
  L-proline + NADP(+) = (S)-1-pyrroline-5-carboxylate + NADPH + 2 H(+) [RHEA:14109]
  L-proline + NAD(+) = (S)-1-pyrroline-5-carboxylate + NADH + 2 H(+) [RHEA:14105]
